A KEGG organism pathway
Organism: Thermotoga maritima MSB8 (Prokaryotes > Bacteria > Thermotogota > Thermotoga)
Projected from a reference pathway through KEGG orthologs, so not all of it need apply to this organism.

## Genes
  Tmari_0493: DNA polymerase III alpha subunit [K02342; EC 2.7.7.7]
  Tmari_0458: DNA polymerase III alpha subunit [K02337; EC 2.7.7.7]
  Tmari_0574: DNA polymerase III alpha subunit [K03763; EC 2.7.7.7]
  Tmari_0772: DNA polymerase III, gamma subunit-related protein [K02343; EC 2.7.7.7]
  Tmari_0686: DNA polymerase III subunits gamma and tau [K02343; EC 2.7.7.7]
  Tmari_0179: putative DNA polymerase III, delta subunit [K02340; EC 2.7.7.7]
  Tmari_0260: DNA polymerase III beta subunit [K02338; EC 2.7.7.7]
  Tmari_1744: Replicative DNA helicase [K02314; EC 5.6.2.3]
  Tmari_1458: DNA primase [K02316; EC 2.7.7.101]
  Tmari_0604: Single-stranded DNA-binding protein [K03111]
  Tmari_0917: Ribonuclease HII [K03470; EC 3.1.26.4]
  Tmari_1628: DNA polymerase I [K02335; EC 2.7.7.7]
  Tmari_0097: DNA ligase [K01972; EC 6.5.1.2]

The pathway described above: DNA replication - Thermotoga maritima MSB8
KEGG pathway tmm03030
Class: Genetic Information Processing > Replication and repair
